Organism: Pandoraea captiosa. Proteins placed by automatic annotation (unreviewed entries).

Member: preQ1 synthase (EC 1.7.1.13). Genes: queF (PCA31118_02049, A0A5E4ZW12)
  7-aminomethyl-7-carbaguanine + 2 NADP(+) = 7-cyano-7-carbaguanine + 2 NADPH + 3 H(+) [RHEA:13409]
Member: tRNA-guanosine(34) preQ1 transglycosylase (EC 2.4.2.29). Genes: tgt (PCA31118_04885, A0A5E5AR33)
  7-aminomethyl-7-carbaguanine + guanosine(34) in tRNA = 7-aminomethyl-7-carbaguanosine(34) in tRNA + guanine [RHEA:24104]
Member: S-adenosylmethionine:tRNA ribosyltransferase-isomerase (EC 2.4.99.17). Genes: queA (PCA31118_04886, A0A5E5APQ5)
  7-aminomethyl-7-carbaguanosine(34) in tRNA + S-adenosyl-L-methionine = epoxyqueuosine(34) in tRNA + adenine + L-methionine + 2 H(+) [RHEA:32155]
Member: epoxyqueuosine reductase (EC 1.17.99.6). Genes: queG (PCA31118_02181, A0A5E5A1B6)
  epoxyqueuosine(34) in tRNA + AH2 = queuosine(34) in tRNA + A + H2O [RHEA:32159]

Pathway: tRNA-queuosine biosynthesis (trna modification) in Pandoraea captiosa.
